A KEGG organism pathway
Organism: Lacinutrix sp. Bg11-31 (Prokaryotes > Bacteria > Bacteroidota > Lacinutrix)
Derived from the reference map by orthology, which does not show that the pathway is active here.

Genes:
  CW733_09820: RNA polymerase subunit sigma [K03086]
  rpoN (CW733_14335): RNA polymerase sigma-54 factor [K03092]

Name of this pathway: Flagellar assembly - Lacinutrix sp. Bg11-31
KEGG pathway laci02040
Class: Cellular Processes > Cell motility
